Organism: Dioscorea dumetorum
Source: MapMan bin assignment (PLAZA 5.0)

Genes assigned to this bin (2):
- DDU544G0092
- DDU544G0035

MapMan bin: Cell wall organisation > hemicellulose > xyloglucan > biosynthesis > 1,2-alpha-fucosyltransferase (FUT)
Identifier: 21.2.1.1.4
Parent bin: Cell wall organisation > hemicellulose > xyloglucan > biosynthesis
